Organism: Methanosalsum zhilinae DSM 4017, genome GCF_000217995.1 (Euryarchaeota); 18 of 24 orthologous groups of one pathway present.

- CysG, Uroporphyrinogen-III C-methyltransferase (COG0007; EC 2.1.1.107): MZHIL_RS06840 (WP_048815672.1, 251 aa)
  uroporphyrinogen III + 2 S-adenosyl-L-methionine = precorrin-2 + 2 S-adenosyl-L-homocysteine + H(+)
- CobF, Precorrin-2 methylase (COG2243; EC 2.1.1.130): MZHIL_RS00940 (WP_013897499.1, 203 aa)
  precorrin-2 + S-adenosyl-L-methionine = precorrin-3A + S-adenosyl-L-homocysteine + H(+)
- CobJ, Precorrin-3B methylase (COG1010; EC 2.1.1.131): MZHIL_RS00955 (WP_013897501.1, 268 aa)
  precorrin-3B + S-adenosyl-L-methionine = precorrin-4 + S-adenosyl-L-homocysteine + 3 H(+)
- CobM, Precorrin-4 methylase (COG2875; EC 2.1.1.133;EC 2.1.1.271): MZHIL_RS00945 (WP_013897500.1, 243 aa)
  precorrin-4 + S-adenosyl-L-methionine = precorrin-5 + S-adenosyl-L-homocysteine; Co-precorrin-4 + S-adenosyl-L-methionine = Co-precorrin-5A + S-adenosyl-L-homocysteine + H(+)
- CobL, Precorrin-6B methylase 1 (COG2241; EC 2.1.1.132): MZHIL_RS09740 (WP_013899210.1, 195 aa)
  precorrin-6B + 2 S-adenosyl-L-methionine = precorrin-8X + 2 S-adenosyl-L-homocysteine + CO2 + 3 H(+)
- CobL, Precorrin-6B methylase 2 (COG2242; EC 2.1.1.132): MZHIL_RS00935 (WP_013897498.1, 182 aa), MZHIL_RS08390 (WP_013898940.1, 343 aa)
  precorrin-6B + 2 S-adenosyl-L-methionine = precorrin-8X + 2 S-adenosyl-L-homocysteine + CO2 + 3 H(+)
- CobH, Precorrin-8X methylmutase CbiC/CobH (COG2082; EC 5.4.99.61): MZHIL_RS00960 (WP_013897502.1, 239 aa)
  precorrin-8X + 3 H(+) = hydrogenobyrinate
- CobB, Cobyrinic acid a,c-diamide synthase (COG1797; EC 6.3.5.9;EC6.3.5.11): MZHIL_RS02390 (WP_048815605.1, 480 aa), MZHIL_RS08420 (WP_013898947.1, 438 aa)
  hydrogenobyrinate + 2 L-glutamine + 2 ATP + 2 H2O = hydrogenobyrinate a,c-diamide + 2 L-glutamate + 2 ADP + 2 phosphate + 2 H(+); cob(II)yrinate + 2 L-glutamine + 2 ATP + 2 H2O = cob(II)yrinate a,c diamide + 2 L-glutamate + 2 ADP + 2 phosphate + 2 H(+)
- CobN, Cobalamin biosynthesis protein CobN, Mg-chelatase (COG1429; EC 6.6.1.2): MZHIL_RS04855 (WP_013898255.1, 1534 aa)
  hydrogenobyrinate a,c-diamide + Co(2+) + ATP + H2O = cob(II)yrinate a,c diamide + ADP + phosphate + 5 H(+)
- CobQ, Cobyric acid synthase (COG1492; EC 6.3.5.10): MZHIL_RS00930 (WP_013897497.1, 493 aa)
  adenosylcob(III)yrinate a,c-diamide + 4 L-glutamine + 4 ATP + 4 H2O = adenosylcob(III)yrate + 4 L-glutamate + 4 ADP + 4 phosphate + 4 H(+)
- CbiB, Cobalamin biosynthesis protein CobD/CbiB (COG1270; EC 6.3.1.10): MZHIL_RS07055 (WP_013898682.1, 330 aa)
  (1) (R)-1-aminopropan-2-yl phosphate + adenosylcob(III)yrate + ATP = adenosylcob(III)inamide phosphate + ADP + phosphate + H(+). (2) (R)-1-aminopropan-2-ol + adenosylcob(III)yrate + ATP = adenosylcob(III)inamide + ADP + phosphate + H(+)
- CobY, GTP:adenosylcobinamide-phosphate guanylyltransferase (COG2266; EC 2.7.7.62): MZHIL_RS07040 (WP_013898679.1, 208 aa), MZHIL_RS07065 (WP_013898684.1, 204 aa)
  adenosylcob(III)inamide phosphate + GTP + H(+) = adenosylcob(III)inamide-GDP + diphosphate
- CobS, Cobalamin synthase CobS (adenosylcobinamide-GDP ribazoletransferase) (COG0368; EC 2.7.8.26): MZHIL_RS07045 (WP_013898680.1, 276 aa)
  (1) alpha-ribazole + adenosylcob(III)inamide-GDP = adenosylcob(III)alamin + GMP + H(+). (2) alpha-ribazole 5'-phosphate + adenosylcob(III)inamide-GDP = adenosylcob(III)alamin 5'-phosphate + GMP + H(+)
- SirB, Sirohydrochlorin ferrochelatase (COG2138; EC 4.99.1.3): MZHIL_RS02410 (WP_013897784.1, 131 aa)
  (1) Co-sirohydrochlorin + 2 H(+) = sirohydrochlorin + Co(2+). (2) Co-precorrin-2 + 3 H(+) = precorrin-2 + Co(2+)
- CbiG, Cobalt-precorrin 5A hydrolase (COG2073; EC 3.7.1.12): MZHIL_RS00950 (WP_245527549.1, 155 aa)
  Co-precorrin-5A + H2O = Co-precorrin-5B + acetaldehyde + H(+)
- CbiD, Cobalt-precorrin-5B methyltransferase (COG1903; EC 2.1.1.195): MZHIL_RS09745 (WP_013899211.1, 338 aa)
  Co-precorrin-5B + S-adenosyl-L-methionine = Co-precorrin-6A + S-adenosyl-L-homocysteine
- CobT, NaMN:DMB phosphoribosyltransferase (COG2038; EC 2.4.2.21): MZHIL_RS04020 (WP_013898093.1, 347 aa)
  5,6-dimethylbenzimidazole + nicotinate beta-D-ribonucleotide = alpha-ribazole 5'-phosphate + nicotinate + H(+)
- CbiZ, Adenosylcobinamide hydrolase (COG1865; EC 3.5.1.90): MZHIL_RS03920 (WP_013898073.1, 199 aa)
  adenosylcob(III)inamide + H2O = (R)-1-aminopropan-2-ol + adenosylcob(III)yrate
Not found in this genome: CobK (COG2099), CobT2 (COG4547), BtuR (COG2109), PduO (COG2096), CobU (COG2087), CbiK (COG4822)

Pathway or system: Cobalamine/B12 biosynthesis.
